DNA damage response > homologous recombination repair (HR) > BRCA1-BARD1 DNA-damage response heterodimer
Magnolia biondii, MapMan bin assignment (PLAZA 5.0)

Identifier: 14.3.1
Parent bin: DNA damage response > homologous recombination repair (HR)
Child terms with annotated genes: DNA damage response > homologous recombination repair (HR) > BRCA1-BARD1 DNA-damage response heterodimer > component BRCA1/BARD1 (2)

DNA damage response > homologous recombination repair (HR) > BRCA1-BARD1 DNA-damage response heterodimer > component BRCA1/BARD1 (2):
MBI02_g26596_MAGBIO MBI10_g19239_MAGBIO
